Pyridoxal 5'-phosphate salvage in Arenibacter nanhaiticus

Class: Cofactor metabolism. Proteins placed by automatic annotation (unreviewed entries).

Sub-pathway: pyridoxal 5'-phosphate from pyridoxine 5'-phosphate
Step 1 of 1: pyridoxal 5'-phosphate synthase (EC 1.4.3.5). Genes: pdxH (SAMN04487911_10266, A0A1M6B5I8)
  pyridoxine 5'-phosphate + O2 = pyridoxal 5'-phosphate + H2O2 [RHEA:15149]
  pyridoxamine 5'-phosphate + O2 + H2O = pyridoxal 5'-phosphate + H2O2 + NH4(+) [RHEA:15817]
